A KEGG organism pathway
Organism: Amedibacterium intestinale JCM 30884 (Prokaryotes > Bacteria > other Bacillota > Amedibacterium)
Projected from a reference pathway through KEGG orthologs, so not all of it need apply to this organism.

Genes:
* mfd (Aargi30884_20830): transcription-repair-coupling factor [K03723; EC 5.6.2.4]
* uvrA (Aargi30884_27080): UvrABC system protein A [K03701]
* uvrB (Aargi30884_26740): UvrABC system protein B [K03702]
* uvrC (Aargi30884_09200): UvrABC system protein C [K03703]
* Aargi30884_00380: DNA helicase [K03657; EC 5.6.2.4]
* pcrA_1 (Aargi30884_05230): ATP-dependent DNA helicase PcrA [K03657; EC 5.6.2.4]
* pcrA_2 (Aargi30884_26360): DNA helicase [K03657; EC 5.6.2.4]
* Aargi30884_26460: hypothetical protein [K03657; EC 5.6.2.4]
* polA (Aargi30884_02910): DNA polymerase [K02335; EC 2.7.7.7]
* ligA (Aargi30884_26370): DNA ligase [K01972; EC 6.5.1.2]
* Aargi30884_01460: helicase [K10844; EC 5.6.2.3]

The pathway described above: Nucleotide excision repair - Amedibacterium intestinale JCM 30884
KEGG pathway aarg03420
Class: Genetic Information Processing > Replication and repair
